L-homocysteine biosynthesis in Trifolium subterraneum

Class: Amino-acid biosynthesis. Proteins placed by automatic annotation (unreviewed entries).

Sub-pathway: L-homocysteine from S-adenosyl-L-homocysteine
Step 1 of 1: adenosylhomocysteinase (EC 3.13.2.1). Genes: TSUD_68820 (A0A2Z6N3Q9), TSUD_68630 (A0A2Z6N5Z8), TSUD_326480 (A0A2Z6NYS6)
  S-adenosyl-L-homocysteine + H2O = L-homocysteine + adenosine [RHEA:21708]
